# Toluene degradation - Enterobacter quasiroggenkampii
KEGG pathway equ00623
Organism: Enterobacter quasiroggenkampii (Prokaryotes > Bacteria > Enterobacteria > Enterobacter)
Derived from the reference map by orthology, which does not show that the pathway is active here.
Class: Metabolism > Xenobiotics biodegradation and metabolism

[Reactions]
3-Chloro-2-methyldienelactone => 3-Chloro-2-methylmaleylacetate. 3-Chloro-2-methyldienelactone + H2O <=> 3-Chloro-2-methylmaleylacetate (R09220, EC 3.1.1.45). Catalysed by carboxymethylenebutenolidase: OM418_21260.
2-Chloro-5-methyl-cis-dienelactone => 2-Chloro-5-methylmaleylacetate. 2-Chloro-5-methyl-cis-dienelactone + H2O <=> 2-Chloro-5-methylmaleylacetate (R09222, EC 3.1.1.45). Catalysed by carboxymethylenebutenolidase: OM418_21260.
